16S rRNA modification in Pyrococcus furiosus DSM 3638

Genome GCF_000007305.1 (Euryarchaeota); 6 of 16 orthologous groups present.

- RsmA, 16S rRNA A1518 and A1519 N6-dimethyltransferase RsmA/KsgA/DIM1 (COG0030; EC 2.1.1.182): PF_RS09410 (WP_011013003.1, 273 aa)
  adenosine(1518)/adenosine(1519) in 16S rRNA + 4 S-adenosyl-L-methionine = N(6)-dimethyladenosine(1518)/N(6)-dimethyladenosine(1519) in 16S rRNA + 4 S-adenosyl-L-homocysteine + 4 H(+)
- RsmB, 16S rRNA C967 or C1407 C5-methylase, RsmB/RsmF family (COG0144; EC 2.1.1.176): PF_RS00860 (WP_011011282.1, 386 aa), PF_RS03390 (WP_011011787.1, 452 aa), PF_RS06285 (WP_011012401.1, 310 aa), PF_RS06325 (WP_011012409.1, 450 aa), PF_RS07810 (WP_011012700.1, 311 aa)
  cytidine(967) in 16S rRNA + S-adenosyl-L-methionine = 5-methylcytidine(967) in 16S rRNA + S-adenosyl-L-homocysteine + H(+)
- RsmC, 16S rRNA G1207 or 23S rRNA G1835 methylase RsmC/RlmG (COG2813; EC 2.1.1.172;EC 2.1.1.174): PF_RS10750 (WP_011012797.1, 195 aa)
  guanosine(1207) in 16S rRNA + S-adenosyl-L-methionine = N(2)-methylguanosine(1207) in 16S rRNA + S-adenosyl-L-homocysteine + H(+); guanosine(1835) in 23S rRNA + S-adenosyl-L-methionine = N(2)-methylguanosine(1835) in 23S rRNA + S-adenosyl-L-homocysteine + H(+)
- IMP4, rRNA maturation protein Rpf1 (COG2136): PF_RS10160 (WP_011013155.1, 223 aa)
- Nop10, rRNA maturation protein Nop10 (COG2260): PF_RS05730 (WP_011012281.1, 60 aa)
- GAR1, rRNA processing protein Gar1 (COG3277): PF_RS09050 (WP_014835568.1, 97 aa)
Not found in this genome: RsmD (COG0742), RsmE (COG1385), RsmG (COG0357), RmsH (COG0275), RsmI (COG0313), RimM (COG0806), RsuA (COG1187), YbeY (COG0319), Tsr3 (COG2042), RlmE (COG0293)
